# DNA replication - Sulfurimonas autotrophica
KEGG pathway sua03030
Organism: Sulfurimonas autotrophica (Prokaryotes > Bacteria > Campylobacterota > Sulfurimonas)
The steps and any description are KEGG's general ones. This genome's genes are matched to them by orthology.
Class: Genetic Information Processing > Replication and repair

[Genes]
* Saut_0570: Exonuclease RNase T and DNA polymerase III [K02342; EC 2.7.7.7]
* Saut_1008: DNA polymerase III, alpha subunit [K02337; EC 2.7.7.7]
* Saut_0602: DNA polymerase III, tau subunit [K02343; EC 2.7.7.7]
* Saut_1700: DNA polymerase III subunit delta' [K02341; EC 2.7.7.7]
* Saut_1604: DNA polymerase III delta [K02340; EC 2.7.7.7]
* Saut_0002: DNA polymerase III, beta subunit [K02338; EC 2.7.7.7]
* Saut_0341: primary replicative DNA helicase [K02314; EC 5.6.2.3]
* Saut_0036: DNA primase [K02316; EC 2.7.7.101]
* Saut_1711: single-strand binding protein [K03111]
* Saut_2105: RNase HI [K03469; EC 3.1.26.4]
* Saut_0212: Ribonuclease H [K03470; EC 3.1.26.4]
* Saut_0884: DNA ligase, NAD-dependent [K01972; EC 6.5.1.2]
